# Tyrosine metabolism - Thermotoga neapolitana
KEGG pathway tna00350
Organism: Thermotoga neapolitana (Prokaryotes > Bacteria > Thermotogota > Thermotoga)
The steps and any description are KEGG's general ones. This genome's genes are matched to them by orthology.
Class: Metabolism > Amino acid metabolism

[Reactions]
- L-Tyrosine <=> 3-(4-Hydroxyphenyl)pyruvate. L-Tyrosine + 2-Oxoglutarate <=> 3-(4-Hydroxyphenyl)pyruvate + L-Glutamate (R00734, EC 2.6.1.1, 2.6.1.9). Catalysed by aspartate aminotransferase: CTN_1319, CTN_0885; histidinol-phosphate aminotransferase: CTN_1526.
- Succinate semialdehyde => Succinate. Succinate semialdehyde + NAD+ + H2O <=> Succinate + NADH + H+ (R00713, EC 1.2.1.16). Catalysed by succinate-semialdehyde dehydrogenase / glutarate-semialdehyde dehydrogenase: CTN_0372.
- Succinate semialdehyde => Succinate. Succinate semialdehyde + NADP+ + H2O <=> Succinate + NADPH + H+ (R00714, EC 1.2.1.16, 1.2.1.79). Catalysed by succinate-semialdehyde dehydrogenase / glutarate-semialdehyde dehydrogenase: CTN_0372.
- 3,4-Dihydroxyphenylethyleneglycol <=> 3,4-Dihydroxymandelaldehyde. 3,4-Dihydroxyphenylethyleneglycol + NAD+ <=> 3,4-Dihydroxymandelaldehyde + NADH + H+ (R04880, EC 1.1.1.1). Catalysed by alcohol dehydrogenase: CTN_0580.
